L-valine biosynthesis in Terrimesophilobacter mesophilus

Class: Amino-acid biosynthesis. Proteins placed by automatic annotation (unreviewed entries).

Sub-pathway: L-valine from pyruvate
Step 1 of 4: acetolactate synthase (EC 2.2.1.6). Genes: ilvN (E3N84_04660, A0A4R8V8F6), E3N84_04665 (A0A4R8VA43)
  2 pyruvate + H(+) = (2S)-2-acetolactate + CO2 [RHEA:25249]
Step 2 of 4: ketol-acid reductoisomerase (NADP(+)) (EC 1.1.1.86); ketol-acid reductoisomerase [NAD(P)(+)] (EC 1.1.1.383). Genes: ilvC (E3N84_04655, A0A4R8V9H6)
  (2R)-2,3-dihydroxy-3-methylbutanoate + NADP(+) = (2S)-2-acetolactate + NADPH + H(+) [RHEA:22068]
  (2R,3R)-2,3-dihydroxy-3-methylpentanoate + NADP(+) = (S)-2-ethyl-2-hydroxy-3-oxobutanoate + NADPH + H(+) [RHEA:13493]
Step 3 of 4: dihydroxy-acid dehydratase (EC 4.2.1.9). Genes: ilvD (E3N84_04670, A0A4R8VAN8)
  (2R)-2,3-dihydroxy-3-methylbutanoate = 3-methyl-2-oxobutanoate + H2O [RHEA:24809]
  (2R,3R)-2,3-dihydroxy-3-methylpentanoate = (S)-3-methyl-2-oxopentanoate + H2O [RHEA:27694]
Step 4 of 4: branched-chain-amino-acid transaminase (EC 2.6.1.42). Genes: E3N84_04615 (A0A4R8VA34)
  L-isoleucine + 2-oxoglutarate = (S)-3-methyl-2-oxopentanoate + L-glutamate [RHEA:24801]
  L-valine + 2-oxoglutarate = 3-methyl-2-oxobutanoate + L-glutamate [RHEA:24813]
  L-leucine + 2-oxoglutarate = 4-methyl-2-oxopentanoate + L-glutamate [RHEA:18321]
